Vesicle trafficking > post-Golgi trafficking > clathrin coated vesicle (CCV) machinery > AP-3 cargo adaptor complex > large subunit beta (AP3B)
Solanum tuberosum, MapMan bin assignment (PLAZA 5.0)

Identifier: 22.3.1.4.2
Parent bin: Vesicle trafficking > post-Golgi trafficking > clathrin coated vesicle (CCV) machinery > AP-3 cargo adaptor complex

Genes assigned to this bin (1):
- PGSC0003DMG400029682
